# Lysine biosynthesis - Dietzia timorensis
KEGG pathway dtm00300
Organism: Dietzia timorensis (Prokaryotes > Bacteria > Actinomycetota > Dietzia)
Derived from the reference map by orthology, which does not show that the pathway is active here.
Class: Metabolism > Amino acid metabolism

## Lysine biosynthesis, succinyl-DAP pathway, aspartate => lysine (module M00016, complete in this genome)
1. L-Aspartate => 4-Phospho-L-aspartate. ATP + L-Aspartate <=> ADP + 4-Phospho-L-aspartate (R00480, EC 2.7.2.4). Catalysed by aspartate kinase: BJL86_0495.
2. 4-Phospho-L-aspartate => L-Aspartate 4-semialdehyde. L-Aspartate 4-semialdehyde + Orthophosphate + NADP+ <=> 4-Phospho-L-aspartate + NADPH + H+ (R02291, EC 1.2.1.11). Catalysed by aspartate-semialdehyde dehydrogenase: BJL86_0496.
3. L-Aspartate 4-semialdehyde => (2S,4S)-4-Hydroxy-2,3,4,5-tetrahydrodipicolinate. L-Aspartate 4-semialdehyde + Pyruvate <=> (2S,4S)-4-Hydroxy-2,3,4,5-tetrahydrodipicolinate + H2O (R10147, EC 4.3.3.7). Catalysed by 4-hydroxy-tetrahydrodipicolinate synthase: BJL86_1099, BJL86_1809, BJL86_3147.
4. (2S,4S)-4-Hydroxy-2,3,4,5-tetrahydrodipicolinate => 2,3,4,5-Tetrahydrodipicolinate. 2,3,4,5-Tetrahydrodipicolinate + NAD+ + H2O <=> (2S,4S)-4-Hydroxy-2,3,4,5-tetrahydrodipicolinate + NADH + H+ (R04198, EC 1.17.1.8). Catalysed by 4-hydroxy-tetrahydrodipicolinate reductase: BJL86_1813. Alternatively: 2,3,4,5-Tetrahydrodipicolinate + NADP+ + H2O <=> (2S,4S)-4-Hydroxy-2,3,4,5-tetrahydrodipicolinate + NADPH + H+ (R04199, EC 1.17.1.8). Catalysed by 4-hydroxy-tetrahydrodipicolinate reductase: BJL86_1813.
5. 2,3,4,5-Tetrahydrodipicolinate => N-Succinyl-2-L-amino-6-oxoheptanedioate. Succinyl-CoA + 2,3,4,5-Tetrahydrodipicolinate + H2O <=> CoA + N-Succinyl-2-L-amino-6-oxoheptanedioate (R04365, EC 2.3.1.117). Catalysed by 2,3,4,5-tetrahydropyridine-2,6-dicarboxylate N-succinyltransferase: BJL86_2039.
6. N-Succinyl-2-L-amino-6-oxoheptanedioate <=> N-Succinyl-LL-2,6-diaminoheptanedioate. N-Succinyl-LL-2,6-diaminoheptanedioate + 2-Oxoglutarate <=> N-Succinyl-2-L-amino-6-oxoheptanedioate + L-Glutamate (R04475, EC 2.6.1.17). Catalysed by acetylornithine/N-succinyldiaminopimelate aminotransferase: BJL86_1481; N-succinyldiaminopimelate aminotransferase: BJL86_3119.
7. N-Succinyl-LL-2,6-diaminoheptanedioate => LL-2,6-Diaminoheptanedioate. N-Succinyl-LL-2,6-diaminoheptanedioate + H2O <=> Succinate + LL-2,6-Diaminoheptanedioate (R02734, EC 3.5.1.18). Catalysed by succinyl-diaminopimelate desuccinylase: BJL86_2038.
8. LL-2,6-Diaminoheptanedioate <=> meso-2,6-Diaminoheptanedioate (R02735, EC 5.1.1.7). Catalysed by diaminopimelate epimerase: BJL86_1792.
9. meso-2,6-Diaminoheptanedioate => L-Lysine. meso-2,6-Diaminoheptanedioate <=> L-Lysine + CO2 (R00451, EC 4.1.1.20). Catalysed by diaminopimelate decarboxylase: BJL86_1996.

## Further reactions
  meso-2,6-Diaminoheptanedioate => UDP-N-acetylmuramoyl-L-alanyl-gamma-D-glutamyl-meso-2,6-diaminopimelate. ATP + UDP-N-acetylmuramoyl-L-alanyl-D-glutamate + meso-2,6-Diaminoheptanedioate <=> ADP + Orthophosphate + UDP-N-acetylmuramoyl-L-alanyl-gamma-D-glutamyl-meso-2,6-diaminopimelate (R02788, EC 6.3.2.13). Catalysed by UDP-N-acetylmuramoyl-L-alanyl-D-glutamate--2,6-diaminopimelate ligase: BJL86_1377.
  UDP-N-acetylmuramoyl-L-alanyl-gamma-D-glutamyl-meso-2,6-diaminopimelate => UDP-N-acetylmuramoyl-L-alanyl-D-glutamyl-6-carboxy-L-lysyl-D-alanyl-D-alanine. ATP + UDP-N-acetylmuramoyl-L-alanyl-gamma-D-glutamyl-meso-2,6-diaminopimelate + D-Alanyl-D-alanine <=> ADP + Orthophosphate + UDP-N-acetylmuramoyl-L-alanyl-D-glutamyl-6-carboxy-L-lysyl-D-alanyl-D-alanine (R04617, EC 6.3.2.10). Catalysed by UDP-N-acetylmuramoyl-tripeptide--D-alanyl-D-alanine ligase: BJL86_1378.
  L-Homoserine <=> L-Aspartate 4-semialdehyde. L-Homoserine + NAD+ <=> L-Aspartate 4-semialdehyde + NADH + H+ (R01773, EC 1.1.1.3). Catalysed by homoserine dehydrogenase: BJL86_1995.
  L-Homoserine <=> L-Aspartate 4-semialdehyde. L-Homoserine + NADP+ <=> L-Aspartate 4-semialdehyde + NADPH + H+ (R01775, EC 1.1.1.3). Catalysed by homoserine dehydrogenase: BJL86_1995.

## Modules complete in this genome
  Lysine biosynthesis, succinyl-DAP pathway, aspartate => lysine (M00016)
